Folate biosynthesis in unclassified Blautia (metagenomic species pangenome msp_0756)
Subsystem of Gut microbiome atlas model msp_0756, a genome-scale metabolic model of unclassified Blautia (metagenomic species pangenome msp_0756). It holds 12 reactions.
The model file names no subsystems; reactions are grouped by the subsystem or pathway that their identifiers have in BiGG, VMH, KEGG or MetaCyc, so a group may be only a fragment of its pathway.

reaction | equation | compartment | EC | gene rule | PMID
rxn00302: GTP 7,8-8,9-dihydrolase | H2O + GTP → Formamidopyrimidine nucleoside triphosphate | cytosol | 3.5.4.16 | - | -
rxn03419: Formamidopyrimidine nucleoside triphosphate 7,8-8,9-dihydrolase | H2O + Formamidopyrimidine nucleoside triphosphate ⇌ Formate + H+ + 2,5-Diaminopyrimidine nucleoside triphosphate | cytosol | 3.5.4.16 | - | -
rxn03421: GTP 7,8-8,9-dihydrolase | 2,5-Diaminopyrimidine nucleoside triphosphate ⇌ 2,5-Diamino-6-(5'-triphosphoryl-3',4'-trihydroxy-2'-oxopentyl)- amino-4-oxopyrimidine | cytosol | 3.5.4.16, 6.-.-.- | - | -
rxn03174: 2-Amino-4-hydroxy-6-(erythro-1,2,3-trihydroxypropyl) | 2,5-Diamino-6-(5'-triphosphoryl-3',4'-trihydroxy-2'-oxopentyl)- amino-4-oxopyrimidine → H2O + 7,8-Dihydroneopterin 3'-triphosphate | cytosol | 3.5.4.16 | - | -
rxn01257: chorismate:L-glutamine aminotransferase | L-Glutamine + Chorismate → L-Glutamate + ADC | cytosol | 2.6.1.85 | - | -
rxn00689: Tetrahydrofolate:L-glutamate gamma-ligase (ADP-forming) | ATP + L-Glutamate + Tetrahydrofolate → ADP + Phosphate + H+ + THF-L-glutamate | cytosol | 6.3.2.17 | - | -
rxn01603: 7,8-dihydropteroate:L-glutamate ligase (ADP-forming) | ATP + L-Glutamate + Dihydropteroate → ADP + Phosphate + H+ + Dihydrofolate | cytosol | 6.3.2.12, 6.3.2.17 | - | -
rxn03841: 4-amino-4-deoxychorismate pyruvate-lyase | ADC → Pyruvate + H+ + ABEE | cytosol | 4.1.3.38 | - | -
rxn02200: 2-Amino-4-hydroxy-6-hydroxymethyl-7,8-dihydropteridine:4- | ABEE + 6-hydroxymethyl dihydropterin → H2O + Dihydropteroate | cytosol | 2.5.1.15 | - | -
rxn02201: 2-Amino-4-hydroxy-6-hydroxymethyl-7,8-dihydropteridine- | ABEE + 2-Amino-4-hydroxy-6-hydroxymethyl-7-8-dihydropteridinediphosphate → PPi + Dihydropteroate | cytosol | 2.5.1.15 | - | -
rxn02504: 2-Amino-4-hydroxy-6-(D-erythro-1,2,3-trihydroxypropyl)-7,8- | Dihydroneopterin ⇌ Glycolaldehyde + 6-hydroxymethyl dihydropterin | cytosol | 4.1.2.25 | - | -
rxn02503: ATP:2-amino-4-hydroxy-6-hydroxymethyl-7,8-dihydropteridine | ATP + 6-hydroxymethyl dihydropterin → AMP + 2-Amino-4-hydroxy-6-hydroxymethyl-7-8-dihydropteridinediphosphate | cytosol | 2.7.6.3 | - | -